One subsystem of 1307443.5 (emmamglass/PATHGENN), a genome-scale metabolic model of Fusobacterium hwasookii ChDC F206: 6 reactions and 6 genes.
The model file names no subsystems; reactions are grouped by the subsystem or pathway that their identifiers have in BiGG, VMH, KEGG or MetaCyc, so a group may be only a fragment of its pathway.
Gene identifiers with a prefix, such as fhw:RN87_07540, appear to be sequence matches in KEGG and can belong to other species.

- Glucose-1-phosphate + ATP => PPi + ADPglucose in the cytosol. Adenosine Diphosphate Glucose Pyrophosphorylase (EC 2.7.7.27), encoded by fhw:RN87_07540 or fhw:RN87_07535.
- TRHL + Protein N-pros-phosphohistidine <=> Trehalose 6-phosphate + Protein histidine in the cytosol. rxn11965 (EC 2.7.1.69), encoded by fhw:RN87_06810.
- H2O + Trehalose 6-phosphate <=> ALPHA-D-GLUCOSE + 6-O-phosphonato-alpha-D-glucopyranose in the cytosol. Alpha,Alpha-Trehalose-6-Phosphate Phosphoglucohydrolase (EC 3.2.1.122), encoded by elp:P12B_c3817.
- H2O + maltose-6-phosphate <=> ALPHA-D-GLUCOSE + 6-O-phosphonato-alpha-D-glucopyranose in the cytosol. Maltose-6'-phosphate 6-phosphoglucohydrolase (EC 3.2.1.122), encoded by elp:P12B_c3817.
- Maltose + Protein N-pros-phosphohistidine <=> maltose-6-phosphate + Protein histidine in the cytosol. Protein-N(pai)-phosphohistidine:sugar N(pai)-phosphotransferase (EC 2.7.1.69), encoded by fhw:RN87_06810.
- Amylose + Glucose-1-phosphate <=> Starch + Phosphate in the cytosol. 1,4-alpha-D-Glucan:orthophosphate alpha-D-glucosyltransferase (EC 2.4.1.1), encoded by fhw:RN87_07555 or fhw:RN87_07550.

Subsystem: Starch and sucrose metabolism